# beta-Lactam resistance - Pseudobutyrivibrio xylanivorans
KEGG pathway pxv01501
Organism: Pseudobutyrivibrio xylanivorans (Prokaryotes > Bacteria > Clostridia > Pseudobutyrivibrio)
Derived from the reference map by orthology, which does not show that the pathway is active here.
Class: Human Diseases > Drug resistance: antimicrobial

Interactions and regulation (reference wiring, genes placed by orthology)
* Key: -> activation, -| inhibition, => induced expression, =| repressed expression, --- binding, -+- dissociation, ..> indirect effect, -/- lost interaction, ... state change.
* beta-Lactam antibiotics -| FXF36_07615 [mrcA]; FXF36_12325 [mrdA]
* beta-Lactam antibiotics -> FXF36_04575 [oppA] group (FXF36_04575 [oppA], FXF36_04555 [oppB], FXF36_04560 [oppC], FXF36_04565 [oppD], FXF36_04570 [oppF]) (indirect effect)
* FXF36_04575 [oppA] group -> FXF36_05140 [nagZ] (indirect effect)

Genes
* FXF36_05140: beta-hexosaminidase [K01207; EC 3.2.1.52]
* FXF36_04575: peptide ABC transporter substrate-binding protein [K15580]
* FXF36_04555: ABC transporter permease [K15581]
* FXF36_04560: ABC transporter permease [K15582]
* FXF36_04565: ABC transporter ATP-binding protein [K15583]
* FXF36_04570: ATP-binding cassette domain-containing protein [K10823]
* FXF36_07615: PBP1A family penicillin-binding protein [K05366; EC 2.4.99.28, 3.4.16.4]
* FXF36_12325: peptidoglycan glycosyltransferase [K05515; EC 3.4.16.4]
